Porphyrin and chlorophyll metabolism in Saccharomyces cerevisiae S288C
Subsystem of ecYeastGEM (ecModels, model), a genome-scale metabolic model of Saccharomyces cerevisiae S288C. It holds 14 reactions and 13 genes.

1. 5-aminolevulinate synthase (No1)
   H+ [mitochondrion] + L-glycine [mitochondrion] + succinyl-CoA [mitochondrion] + 0.00042215 prot_P09950 [cytoplasm] → 5-aminolevulinate [mitochondrion] + CO2 [mitochondrion] + CoA [mitochondrion]
   Genes: HEM1

2. glutamyl-tRNA synthetase (No1)
   ATP + L-glutamate + tRNA(Glu) + 0.00019984 prot_P46655 → AMP + diphosphate + Glu-tRNA(Glu)  (cytoplasm)
   Genes: GUS1

3. glutamyl-tRNA synthetase (No1)
   ATP [mitochondrion] + L-glutamate [mitochondrion] + tRNA(Glu) [mitochondrion] + 0.00019984 prot_P48525 [cytoplasm] → AMP [mitochondrion] + diphosphate [mitochondrion] + Glu-tRNA(Glu) [mitochondrion]
   Genes: MSE1

4. porphobilinogen synthase (No1)
   2 5-aminolevulinate + 0.00022447 prot_P05373 → H+ + 2 H2O + porphobilinogen  (cytoplasm)
   Genes: HEM2

5. hydroxymethylbilane synthase (No1)
   H2O + 4 porphobilinogen + 0.0044444 prot_P28789 → 4 ammonium + preuroporphyrinogen  (cytoplasm)
   Genes: HEM3

6. uroporphyrinogen-III synthase (No1)
   preuroporphyrinogen + 3.1211e-07 prot_P06174 → H2O + uroporphyrinogen III  (cytoplasm)
   Genes: HEM4

7. uroporphyrinogen decarboxylase (uroporphyrinogen III) (No1)
   4 H+ + uroporphyrinogen III + 0.012494 prot_P32347 → 4 CO2 + coproporphyrinogen III  (cytoplasm)
   Genes: HEM12

8. coproporphyrinogen oxidase (O2 required) (No1)
   coproporphyrinogen III + 2 H+ + oxygen + 0.01634 prot_P11353 → 2 CO2 + 2 H2O + protoporphyrinogen  (cytoplasm)
   Genes: HEM13

9. uroporphyrinogen methyltransferase (No1)
   2 S-adenosyl-L-methionine + uroporphyrinogen III + 7.3099e-06 prot_P36150 → H+ + precorrin-2 + 2 S-adenosyl-L-homocysteine  (cytoplasm)
   Genes: MET1

10. sirohydrochlorin dehydrogenase (No1)
   NAD + precorrin-2 + 1.2022e-05 prot_P15807 → 2 H+ + NADH + sirohydrochlorin  (cytoplasm)
   Genes: MET8

11. sirohydrochlorin ferrochetalase (No1)
   iron(2+) + sirohydrochlorin + 1.2022e-05 prot_P15807 → 2 H+ + siroheme  (cytoplasm)
   Genes: MET8

12. protoporphyrinogen oxidase (No1)
   3 oxygen [mitochondrion] + 2 protoporphyrinogen [mitochondrion] + 0.00012684 prot_P40012 [cytoplasm] → 6 H2O [mitochondrion] + 2 protoporphyrin [mitochondrion]
   Genes: HEM14

13. ferrochelatase (No1)
   iron(2+) [mitochondrion] + protoporphyrin [mitochondrion] + 0.00092593 prot_P16622 [cytoplasm] → ferroheme b [mitochondrion] + 2 H+ [mitochondrion]
   Genes: HEM15

14. Heme O synthase (No1)
   farnesyl diphosphate [mitochondrion] + ferroheme b [mitochondrion] + H2O [mitochondrion] + 8.4175e-05 prot_P21592 [cytoplasm] → diphosphate [mitochondrion] + heme o [mitochondrion]
   Genes: COX10